Pathway: Drug metabolism - other enzymes - Lynx rufus (bobcat)
KEGG pathway lruf00983
Organism: Lynx rufus (bobcat) (Eukaryotes > Animals > Mammals > Carnivora)
Genes are placed on KEGG's reference pathway by orthology. The organism may not use every step.
Class: Metabolism > Xenobiotics biodegradation and metabolism

## Reactions
Capecitabine (JAN/USP/INN) => 5'-Deoxy-5-fluorocytidine. Capecitabine + H2O <=> 5'-Deoxy-5-fluorocytidine + 1-Pentanol + CO2 (R08220, EC 3.1.1.1). Catalysed by carboxylesterase 1: CES1 (124511833); carboxylesterase 2: CES2 (124511371).
5'-Deoxy-5-fluorocytidine => Doxifluridine (JP19/INN). 5'-Deoxy-5-fluorocytidine + H2O <=> 5'-Deoxy-5-fluorouridine + Ammonia (R08221, EC 3.5.4.5). Catalysed by cytidine deaminase: CDA (124515023).
Fluorouracil (JP19/USP/INN) => 5,6-Dihydro-5-fluorouracil. 5-FU + NADPH + H+ <=> 5,6-Dihydro-5-fluorouracil + NADP+ (R08226, EC 1.3.1.2). Catalysed by dihydropyrimidine dehydrogenase (NADP+): DPYD (124515401).
5,6-Dihydro-5-fluorouracil => alpha-Fluoro-beta-ureidopropionic acid. 5,6-Dihydro-5-fluorouracil + H2O <=> alpha-Fluoro-beta-ureidopropionic acid (R08227, EC 3.5.2.2). Catalysed by dihydropyrimidinase: DPYS (124519038).
alpha-Fluoro-beta-ureidopropionic acid => alpha-Fluoro-beta-alanine. alpha-Fluoro-beta-ureidopropionic acid + H2O <=> alpha-Fluoro-beta-alanine + CO2 + Ammonia (R08228, EC 3.5.1.6). Catalysed by beta-ureidopropionase: UPB1 (124518415).
Fluorouracil (JP19/USP/INN) <=> 5-Fluorouridine. 5-FU + alpha-D-Ribose 1-phosphate <=> 5-Fluorouridine + Orthophosphate (R08229, EC 2.4.2.3). Catalysed by uridine phosphorylase: UPP1 (124522883).
5-Fluorouridine => 5-Fluorouridine monophosphate. 5-Fluorouridine + ATP <=> 5-Fluorouridine monophosphate + ADP (R08232, EC 2.7.1.48). Catalysed by uridine kinase: UCK2 (124510373), UCK1 (124525628).
5-Fluorouridine monophosphate => 5-Fluorouridine diphosphate. ATP + 5-Fluorouridine monophosphate <=> ADP + 5-Fluorouridine diphosphate (R11891, EC 2.7.4.14). Catalysed by UMP-CMP kinase: CMPK1 (124515953).
5-Fluorouridine diphosphate => 5-Fluorodeoxyuridine diphosphate. 5-Fluorodeoxyuridine diphosphate + Thioredoxin disulfide + H2O <=> 5-Fluorouridine diphosphate + Thioredoxin (R11893, EC 1.17.4.1). Catalysed by ribonucleoside-diphosphate reductase subunit M1: RRM1 (124505231); ribonucleoside-diphosphate reductase subunit M2: RRM2 (124504016), RRM2B (124519049).
5-Fluorodeoxyuridine diphosphate => 5-Fluorodeoxyuridine triphosphate. ATP + 5-Fluorodeoxyuridine diphosphate <=> ADP + 5-Fluorodeoxyuridine triphosphate (R11895, EC 2.7.4.6). Catalysed by nucleoside-diphosphate kinase: NME7 (124510239), NME3 (124525539), NME4 (124525561), 124512815, 124513221, 124513222, NME6 (124523769).
5-Fluorodeoxyuridine triphosphate => 5-Fluorodeoxyuridine monophosphate. 5-Fluorodeoxyuridine triphosphate + H2O <=> 5-Fluorodeoxyuridine monophosphate + Diphosphate (R11896, EC 3.6.1.23). Catalysed by dUTP diphosphatase: 124521617, DUT (124508611).
5-Fluorodeoxyuridine monophosphate => 5-Fluorodeoxyuridine diphosphate. ATP + 5-Fluorodeoxyuridine monophosphate <=> ADP + 5-Fluorodeoxyuridine diphosphate (R11892, EC 2.7.4.14). Catalysed by UMP-CMP kinase: CMPK1.
5-Fluorouridine diphosphate => 5-Fluorouridine triphosphate. ATP + 5-Fluorouridine diphosphate <=> ADP + 5-Fluorouridine triphosphate (R11894, EC 2.7.4.6). Catalysed by nucleoside-diphosphate kinase: NME7, NME3, NME4, 124512815, 124513221, 124513222, NME6.
Floxuridine (USP/INN) => 5-Fluorodeoxyuridine monophosphate. 5-Fluorodeoxyuridine + ATP <=> 5-Fluorodeoxyuridine monophosphate + ADP (R08233, EC 2.7.1.21). Catalysed by thymidine kinase: TK2 (124511360), TK1 (124513359).
Fluorouracil (JP19/USP/INN) => 5-Fluorouridine monophosphate. 5-FU + 5-Phospho-alpha-D-ribose 1-diphosphate <=> 5-Fluorouridine monophosphate + Diphosphate (R08231, EC 2.4.2.10). Catalysed by uridine monophosphate synthetase: UMPS (124526742).
Mercaptopurine (INN) => 6-Thiourate. 6-Mercaptopurine + 2 H2O + 2 Oxygen <=> 6-Thiourate + 2 Hydrogen peroxide (R08235, EC 1.17.3.2). Catalysed by xanthine dehydrogenase/oxidase: 124503607, 124503661.
Mercaptopurine (INN) => 6-Methylmercaptopurine. 6-Mercaptopurine + S-Adenosyl-L-methionine <=> 6-Methylmercaptopurine + S-Adenosyl-L-homocysteine (R08236, EC 2.1.1.67). Catalysed by thiopurine S-methyltransferase: TPMT (124528976).
6-Methylmercaptopurine => 6-Methylthiopurine 5'-monophosphate ribonucleotide. 6-Methylmercaptopurine + 5-Phospho-alpha-D-ribose 1-diphosphate <=> 6-Methylthiopurine 5'-monophosphate ribonucleotide + Diphosphate (R08238, EC 2.4.2.8). Catalysed by hypoxanthine phosphoribosyltransferase: 124504136, HPRT1 (124513936).
Mercaptopurine (INN) => 6-Thioinosine-5'-monophosphate. 6-Mercaptopurine + 5-Phospho-alpha-D-ribose 1-diphosphate <=> 6-Thioinosine-5'-monophosphate + Diphosphate (R08237, EC 2.4.2.8). Catalysed by hypoxanthine phosphoribosyltransferase: 124504136, HPRT1.
6-Thioinosine-5'-monophosphate => 6-Methylthiopurine 5'-monophosphate ribonucleotide. 6-Thioinosine-5'-monophosphate + S-Adenosyl-L-methionine <=> 6-Methylthiopurine 5'-monophosphate ribonucleotide + S-Adenosyl-L-homocysteine (R08239, EC 2.1.1.67). Catalysed by thiopurine S-methyltransferase: TPMT.
6-Thioinosine-5'-monophosphate => 6-Thioxanthine 5'-monophosphate. 6-Thioinosine-5'-monophosphate + NAD+ + H2O <=> 6-Thioxanthine 5'-monophosphate + NADH + H+ (R08240, EC 1.1.1.205). Catalysed by IMP dehydrogenase: IMPDH2 (124522914), IMPDH1 (124524115).
6-Thioxanthine 5'-monophosphate => 6-Thioguanosine monophosphate. 6-Thioxanthine 5'-monophosphate + ATP + L-Glutamine + H2O <=> 6-Thioguanosine monophosphate + AMP + Diphosphate + L-Glutamate (R08244, EC 6.3.5.2). Catalysed by GMP synthase (glutamine-hydrolysing): GMPS (124526554).
6-Thioguanosine monophosphate => 6-Methylthioguanosine monophosphate. 6-Thioguanosine monophosphate + S-Adenosyl-L-methionine <=> 6-Methylthioguanosine monophosphate + S-Adenosyl-L-homocysteine (R08246, EC 2.1.1.67). Catalysed by thiopurine S-methyltransferase: TPMT.
6-Mercaptopurine ribonucleoside triphosphate => 6-Thioinosine-5'-monophosphate. 6-Mercaptopurine ribonucleoside triphosphate + H2O <=> 6-Thioinosine-5'-monophosphate + Diphosphate (R08243, EC 3.6.1.66). Catalysed by XTP/dITP diphosphohydrolase: ITPA (124502958).
Tioguanine (INN) => 6-Thioguanosine monophosphate. Thioguanine + 5-Phospho-alpha-D-ribose 1-diphosphate <=> 6-Thioguanosine monophosphate + Diphosphate (R08245, EC 2.4.2.8). Catalysed by hypoxanthine phosphoribosyltransferase: 124504136, HPRT1.
Isoniazid (JP19/USP/INN) => N-Acetylisoniazid. Acetyl-CoA + Isoniazid <=> CoA + N-Acetylisoniazid (R08248, EC 2.3.1.5). Catalysed by arylamine N-acetyltransferase: 124520911.
N-Acetylisoniazid => Isonicotinic acid + Acetylhydrazine. N-Acetylisoniazid + H2O <=> Acetylhydrazine + Isonicotinic acid (R08249, EC 3.1.1.1). Catalysed by carboxylesterase 1: CES1.
Acetylhydrazine => N,N'-Diacetylhydrazine. Acetyl-CoA + Acetylhydrazine <=> CoA + N,N'-Diacetylhydrazine (R08250, EC 2.3.1.5). Catalysed by arylamine N-acetyltransferase: 124520911.
Hydrazine => Acetylhydrazine. Acetyl-CoA + Hydrazine <=> CoA + Acetylhydrazine (R11902, EC 2.3.1.5). Catalysed by arylamine N-acetyltransferase: 124520911.
Acetylhydrazine => Hepatotoxins. Acetylhydrazine + NADPH + H+ + Oxygen <=> Hepatotoxins + NADP+ + H2O (R11904, EC 1.14.14.-). Catalysed by cytochrome P450 family 2 subfamily E1: 124506779, 124506780.
Hepatotoxins => R-S-Glutathione. Hepatotoxins + Glutathione <=> R-S-Glutathione (R11905, EC 2.5.1.18). Catalysed by glutathione S-transferase: 124518329, 124518330, 124518376, 124518377, MGST2 (124520489), 124506319, GSTO1 (124507125), 124528729, 124529260, 124529381, 124515811, 124515940, MGST1 (124502576), MGST3 (124509923); glutathione S-transferase P: GSTP1 (124505671).
Isoniazid (JP19/USP/INN) => Hydrazine + Isonicotinic acid. Isoniazid + H2O <=> Isonicotinic acid + Hydrazine (R08251, EC 3.1.1.1). Catalysed by carboxylesterase 1: CES1.
Irinotecan (INN) => SN-38. Irinotecan + H2O <=> SN-38 + 1,4'-Bipiperidine-1'-carboxylic acid (R08255, EC 3.1.1.1). Catalysed by carboxylesterase 1: CES1; carboxylesterase 2: CES2.
SN-38 => SN38 glucuronide. SN-38 + UDP-glucuronate <=> SN38 glucuronide + UDP (R08259, EC 2.4.1.17). Catalysed by glucuronosyltransferase: 124520520, 124520582, 124515745.
SN38 glucuronide => SN-38. SN38 glucuronide + H2O <=> SN-38 + D-Glucuronate (R08260, EC 3.2.1.31). Catalysed by beta-glucuronidase: GUSB (124519157).
NPC => SN-38. NPC + H2O <=> SN-38 + 4-Amino-1-piperidinecarboxylic acid (R08258, EC 3.1.1.1). Catalysed by carboxylesterase 1: CES1; carboxylesterase 2: CES2.
Isoniazid (JP19/USP/INN) => Isonicotinoyl radical. Isoniazid + Hydrogen peroxide <=> Isonicotinoyl radical + Diimine + 2 H2O (R11906, EC 1.11.2.2). Catalysed by myeloperoxidase: MPO (124512901).

## Compounds on the reference map, across all species
NAD+; NADP+; R-S-Glutathione; 6-Mercaptopurine; 5-Fluorodeoxyuridine monophosphate; 6-Thioinosine-5'-monophosphate; Hydrazine; Fluoroacetate; Azathioprine; Isoniazid; Isonicotinic acid; Acetylhydrazine; N-Acetylisoniazid; Thioguanine; 5-FU; SN-38; SN38 glucuronide; 5-Fluorodeoxyuridine; Capecitabine; Tegafur; 5'-Deoxy-5-fluorouridine; Carmofur; APC; NPC; 6-Thiourate; 6-Methylmercaptopurine; 6-Methylthiopurine 5'-monophosphate ribonucleotide; 6-Mercaptopurine ribonucleoside 5'-diphosphate; 6-Mercaptopurine ribonucleoside triphosphate; 6-Thioxanthine 5'-monophosphate; 6-Thioguanosine monophosphate; 6-Methylthioguanosine monophosphate; 1-Methyl-4-nitroimidazole; N,N'-Diacetylhydrazine; Isonicotinylglycine; Isoniazid pyruvate; Isoniazid alpha-ketoglutaric acid; 5,6-Dihydro-5-fluorouracil; alpha-Fluoro-beta-ureidopropionic acid; alpha-Fluoro-beta-alanine; 5-Fluorouridine; 5-Fluorouridine monophosphate; 5'-Deoxy-5-fluorocytidine; Irinotecan; 5-Fluorouridine diphosphate; 5-Fluorouridine triphosphate; 5-Fluorodeoxyuridine diphosphate; 5-Fluorodeoxyuridine triphosphate; Isonicotinoyl radical; Hepatotoxins; Isonicotinoyl-NAD adduct; Isonicotinoyl-NADP adduct
